Organism: Mus musculus (translated from human by orthology)

Regulation collected from pathway and interaction resources:
Signalling regulators without a cited paper, each activates [this gene product]: Mlst8, Mtor, Rptor [Wang]
Zic1 (Zinc finger protein ZIC 1) induces transcription of [this gene product] [TRRUST, DoRothEA confidence D; PMID 20713527]
Binding partners, no direction known: Eif3a [HINT, IntAct, SPIKE, Wang; PMID 17353931, 23623729, 25171412, 32680882, 32883864, 33289941, 33961781, 35271311, 35489072, 37802027, 38287194, 38641729, 17145710]; Eif3b [HINT, IntAct, Wang; PMID 18599441, 33961781, 35271311]; Eif3c [HINT, Wang; PMID 23623729, 33961781]; Eif3d [HINT, Wang; PMID 23623729, 33961781]; Eif3e [HINT, Wang; PMID 23623729, 33961781, 35271311]; Eif3f [DIP, HINT, HPRD, HuRI, IntAct, Lit-BM-17, SPIKE, Wang; PMID 18599441, 23623729, 32680882, 32883864, 33289941, 33961781, 35489072, 37802027, 38287194, 38641729, 16169070, 25416956, 32296183, 17403899, 19615732, 26186194, 17145710]; Eif3g [HINT, Wang; PMID 33961781, 35271311]; Eif3h [DIP, HINT, IntAct, Wang; PMID 18599441, 23623729, 19615732, 25171412, 32680882, 32883864, 33289941, 33961781, 35271311, 35489072, 37802027, 38287194, 38641729]; Eif3i [HINT, Wang; PMID 33961781, 35271311]; Eif3k [HINT, Wang; PMID 23623729, 29401259, 32680882, 33289941, 33961781, 35271311, 37802027, 38287194, 38641729]; Eif3l [HINT, Wang; PMID 23623729, 33961781, 35271311]; Exosc10 [HPRD, SPIKE; PMID 15231747]

Target: Eif3m
Identifier: Q99JX4
Protein name: Eukaryotic translation initiation factor 3 subunit M